# Mycolicibacterium fortuitum subsp. fortuitum ATCC 35855

Carbohydrate-active enzymes of this genome, by CAZy family (locus or protein name [GenBank protein]).
Taxonomy ID: 144549
Lineage: cellular organisms; Bacteria; Bacillati; Actinomycetota; Actinomycetes; Mycobacteriales; Mycobacteriaceae; Mycolicibacterium; Mycolicibacterium fortuitum
Glycoside Hydrolases (GH) in 43 proteins; GlycosylTransferases (GT) in 49 proteins; Carbohydrate Esterases (CE) in 23 proteins; Carbohydrate-Binding Modules (CBM) in 8 proteins

GH1 (1): SHK06_21670 [XVE43543.1]
GH2 (1): SHK06_05295 [XVE46153.1]
GH3 (2): SHK06_20155 [XVE43269.1]; SHK06_09385 [XVE46899.1]
GH5 (2): SHK06_16460 [XVE42599.1]; SHK06_22080 [XVE48281.1]
GH6 (1): SHK06_18950 [XVE43061.1]
GH13 (5): SHK06_01435 [XVE45454.1]; SHK06_00075 [XVE45203.1]; SHK06_06850 (TreY) [XVE46433.1]; SHK06_22690 (TreS) [XVE43736.1]; SHK06_05065 [XVE46109.1]
GH15 (1): SHK06_01940 [XVE45543.1]
GH16 (2): SHK06_18280 [XVE48230.1]; SHK06_28340 [XVE44756.1]
GH19 (1): SHK06_21335 [XVE43483.1]
GH38 (1): SHK06_14535 [XVE47845.1]
GH57 (1): SHK06_10185 [XVE47049.1]
GH63 (1): SHK06_21760 (GgH) [XVE43560.1]
GH65 (1): SHK06_13260 [XVE48165.1]
GH76 (1): SHK06_17750 [XVE42838.1]
GH77 (1): SHK06_04685 (MalQ) [XVE46040.1]
GH176 (1): SHK06_03535 [XVE45835.1]
GH178 (1): SHK06_22795 [XVE43754.1]
GH183 (5): SHK06_02470 [XVE45641.1]; SHK06_02510 [XVE45648.1]; SHK06_11155 [XVE47229.1]; SHK06_24090 [XVE48303.1]; SHK06_02650 [XVE45676.1]
GHnc (10): SHK06_05680 [XVE46224.1]; SHK06_21950 [XVE43595.1]; SHK06_15655 [XVE42454.1]; SHK06_21940 [XVE48280.1]; SHK06_00945 [XVE45363.1]; SHK06_02995 [XVE45740.1]; SHK06_01630 [XVE45486.1]; SHK06_15740 [XVE42468.1]; SHK06_29970 [XVE45061.1]; SHK06_28045 [XVE44705.1]
GT1 (6): SHK06_06450 [XVE46364.1]; SHK06_06475 [XVE46367.1]; SHK06_12790 [XVE47525.1]; SHK06_08675 [XVE46762.1]; SHK06_06485 [XVE46369.1]; SHK06_17840 [XVE42855.1]
GT2 (7): SHK06_24840 [XVE48313.1]; SHK06_23180 [XVE43827.1]; SHK06_03810 [XVE45886.1]; SHK06_23350 (Glft1) [XVE48297.1]; SHK06_14310 (MftF) [XVE47802.1]; SHK06_30420 [XVE45142.1]; SHK06_12140 [XVE47405.1]
GT4 (14): SHK06_24035 [XVE43982.1]; SHK06_26140 (MshA) [XVE44364.1]; SHK06_24025 [XVE43980.1]; SHK06_10190 [XVE47050.1]; SHK06_29895 (GlgA) [XVE45046.1]; SHK06_03135 (PimB) [XVE48027.1]; SHK06_20230 [XVE43281.1]; SHK06_22785 [XVE43752.1]; SHK06_08050 [XVE46652.1]; SHK06_24055 [XVE43986.1]; SHK06_03540 [XVE45836.1]; SHK06_24020 [XVE43979.1]; SHK06_26585 [XVE44441.1]; SHK06_05150 [XVE46125.1]
GT9 (1): SHK06_12380 [XVE48155.1]
GT20 (1): SHK06_16545 [XVE42614.1]
GT28 (1): SHK06_03270 (MurG) [XVE45789.1]
GT35 (1): SHK06_00080 [XVE45204.1]
GT39 (1): SHK06_27830 [XVE44665.1]
GT51 (3): SHK06_02405 (Pona2) [XVE45629.1]; SHK06_24475 (Pona2) [XVE44064.1]; SHK06_21835 [XVE48279.1]
GT53 (4): SHK06_23265 [XVE43843.1]; SHK06_23275 [XVE43845.1]; SHK06_14975 [XVE47918.1]; SHK06_23270 [XVE43844.1]
GT81 (1): SHK06_29875 [XVE45042.1]
GT83 (1): SHK06_04015 [XVE45918.1]
GT85 (1): SHK06_23280 [XVE43846.1]
GT87 (3): SHK06_03170 [XVE45771.1]; SHK06_22910 [XVE48290.1]; SHK06_29580 [XVE48381.1]
GT89 (1): SHK06_23195 (ZomB) [XVE43830.1]
GT119 (2): SHK06_03265 (FtsW) [XVE45788.1]; SHK06_21505 [XVE43515.1]
GT121 (1): SHK06_24040 [XVE43983.1]
CE1 (7): SHK06_22350 [XVE43671.1]; SHK06_23205 [XVE48293.1]; SHK06_19510 [XVE48248.1]; SHK06_23200 [XVE43831.1]; SHK06_26545 [XVE44436.1]; SHK06_11275 [XVE47250.1]; SHK06_05045 [XVE46106.1]
CE4 (2): SHK06_29100 [XVE44901.1]; SHK06_30190 [XVE45101.1]
CE5 (11): SHK06_26875 [XVE44497.1]; SHK06_13775 [XVE48175.1]; SHK06_16465 [XVE42600.1]; SHK06_23430 [XVE43871.1]; SHK06_13765 [XVE47702.1]; SHK06_11180 [XVE47233.1]; SHK06_02325 [XVE45615.1]; SHK06_22150 [XVE43632.1]; SHK06_13770 [XVE47703.1]; SHK06_14825 [XVE47892.1]; SHK06_28255 [XVE44740.1]
CE9 (1): SHK06_11080 (NagA) [XVE47214.1]
CE14 (2): SHK06_29005 (McA) [XVE44882.1]; SHK06_29670 (MshB) [XVE45004.1]
CBM2 (1): SHK06_05735 [XVE46234.1]
CBM48+GH13 (4): SHK06_00070 (GlgB) [XVE45202.1]; SHK06_06845 (GlgX) [XVE46432.1]; SHK06_22730 (GlgX) [XVE48288.1]; SHK06_06855 (TreZ) [XVE46434.1]
CBM50 (2): SHK06_04725 [XVE46047.1]; SHK06_18210 [XVE42926.1]
CBM50+CBM50+CBM50 (1): SHK06_05675 [XVE46223.1]